violaxanthin, antheraxanthin and zeaxanthin interconversion

Organism: Manihot esculenta
Source: CassavaCyc table of unknown date (computationally predicted pathway/genome database)

Steps:
1. H+ + antheraxanthin + L-ascorbate => zeaxanthin + dehydroascorbate + H2O (EC 1.10.99.3; RXN-7985)
   enzyme: violaxanthin de-epoxidase, encoded by Manes.09G144600, Manes.12G144300
   follows step 2
2. zeaxanthin + 2 reduced ferredoxin [iron-sulfur] cluster + 2 H+ + dioxygen => antheraxanthin + 2 oxidized ferredoxin [iron-sulfur] cluster + H2O (EC 1.14.13.90; RXN-7978)
   enzyme: zeaxanthin epoxidase, encoded by Manes.09G111800, Manes.10G150700, Manes.13G124100, Manes.14G141400, Manes.15G074100, Manes.S098300
3. H+ + violaxanthin + L-ascorbate => antheraxanthin + dehydroascorbate + H2O (EC 1.10.99.3; RXN-7984)
   enzyme: violaxanthin de-epoxidase, encoded by Manes.09G144600, Manes.12G144300
   follows step 4
4. antheraxanthin + 2 reduced ferredoxin [iron-sulfur] cluster + 2 H+ + dioxygen => violaxanthin + 2 oxidized ferredoxin [iron-sulfur] cluster + H2O (EC 1.14.13.90; RXN-7979)
   enzyme: antheraxanthin epoxidase, encoded by Manes.09G111800, Manes.10G150700, Manes.13G124100, Manes.14G141400, Manes.15G074100, Manes.S098300
   follows step 2

Genes (8): Manes.09G144600, Manes.12G144300, Manes.09G111800, Manes.10G150700, Manes.13G124100, Manes.14G141400, Manes.15G074100, Manes.S098300

Identifier: PWY-5945
Synonyms: xanthophyll cycle; VAZ cycle; violaxanthin, antheraxanthin and zeaxanthin cycle
Pathway class: C40 Carotenoid Biosynthesis; Metabolite Interconversion
Part of: superpathway of carotenoid biosynthesis in plants
Evidence in the reference record: computational, experimental
References: PMID 12237386

Summary (from the reference record of this pathway):
General information: Carotenoids with cyclic ends are integral constituents of plants, algae and cyanobacteria photosynthetic reaction centers. Animals, including humans, cannot synthesize carotenoids, although they are an essential source of retinoids and vitamin A. These isoprenoids pigments are lipid-soluble and are involved in a variety of functions including: protection against photooxidative stress through energy-dissipation of excess light absorbed by the antenna pigments; light-harvest for photosynthesis; the prominent lutein, as well as zeaxanthin, are involved in the reduction of cataract and macular degeneration; others are exploited as coloring agents in flowers and fruits to attract pollinators (and in industry as food colorant) and agents of seed dispersal; finally they are precursors for the plant growth hormone abscisic acid and vitamin A (for a succinct review of the applications of carotenoids, see [PMID 15012246]). Carotenoids are C40 isoprenoids which consist of eight isoprene units and can be divided in two major groups: carotene and xanthophylls. Carotenes are linear or cyclized hydrocarbons such as lycopene, α-carotene and β-carotene. Xanthophylls are oxygenated derivatives (epoxy, keto or hydroxyl groups) of carotenes; for example: lutein, zeaxanthin. The carotenoid composition varies from species to species; the concentration and composition of xanthophylls are affected by light intensity and the accumulation of specific carotenoids in fruit and flower chromoplasts is a highly, developmentally regulated process [PMID 12232210, 8485401]. Important carotenoids variations are observed during fruit ripening (for review, see [PMID 10205893]). Higher plant chloroplasts typically accumulate lutein, β-carotene, violaxanthin and neoxanthin in the thylakoid membrane-bound photosystems [PMID 1885603]. β-Carotene is generally found in the reaction center where it plays a critical photoprotective role by quenching triplet chlorophyll and singlet oxygen, and can undergo rapid degradation during photooxidation. Adjacent to the reaction centers, in the core complex proteins, β-carotene and lutein can be found [PMID 1885603, 8444169]. Finally, the surrounding antenna complexes contain xanthophylls (lutein, violaxanthin and neoxanthin) [PMID 1885603, 8444169]. In the chromoplasts of ripening fruits and flower petals, and in the chloroplasts of senescing leaves, the carotenoids are found in membranes or in oil bodies or other structures within the stroma. This pathway: The epoxidation reaction of the xanthophyll cycle consists of the conversion of zeaxanthin to antheraxanthin and violaxanthin and is carried out by the zeaxanthin epoxidase. The isolated cDNA for this enzyme from tobacco was used to identify potential epoxidases of other plants. It has been demonstrated that in Arabidopsis plants defective in osmotic stress-regulated gene induction the LOS6/ABA1 gene encodes a zeaxanthin epoxidase that functions in ABA biosynthesis [PMID 11779861].
